KBase model GCF_000265525.1: Glycolysis / Gluconeogenesis
Organism: Thermococcus cleftensis
15 reactions and 19 genes.
The model file names no subsystems; reactions are grouped by the subsystem or pathway that their identifiers have in BiGG, VMH, KEGG or MetaCyc, so a group may be only a fragment of its pathway.

1. Acetate:CoA ligase (ADP-forming), EC 6.2.1.13
   ATP + CoA + Acetate <-> ADP + Phosphate + Acetyl-CoA  (cytosol)
   Genes: (CL1_RS08620 and CL1_RS07350 and acs [CL1_RS08205]) or (CL1_RS08615 and CL1_RS01900)
   KEGG R00229

2. ATP:pyruvate 2-O-phosphotransferase, EC 2.7.1.40
   ATP + Pyruvate <-> ADP + Phosphoenolpyruvate + H+  (cytosol)
   Genes: pyk [CL1_RS09775]
   KEGG R00200

3. GTP:oxaloacetate carboxy-lyase (adding GTP;phosphoenolpyruvate-forming), EC 4.1.1.32
   Oxaloacetate + GTP <-> CO2 + GDP + Phosphoenolpyruvate  (cytosol)
   Genes: CL1_RS02110
   KEGG R00431

4. 2-phospho-D-glycerate hydro-lyase (phosphoenolpyruvate-forming), EC 4.2.1.11
   2-Phospho-D-glycerate <-> H2O + Phosphoenolpyruvate  (cytosol)
   Genes: CL1_RS03045 and eno [CL1_RS05785]
   KEGG R00658

5. glycogen synthase (ADPGlc), EC 2.4.1.21
   ADPglucose + glycogen(n-1) <-> ADP + Glycogen  (cytosol)
   Genes: CL1_RS04590

6. 2-Phospho-D-glycerate 2,3-phosphomutase, EC 5.4.2.1, 5.4.2.11, 5.4.2.12
   2-Phospho-D-glycerate <-> 3-Phosphoglycerate  (cytosol)
   Genes: CL1_RS01250
   KEGG R01518

7. D-glyceraldehyde-3-phosphate:ferredoxin oxidoreductase, EC 1.2.7.5, 1.2.7.6
   H2O + Glyceraldehyde3-phosphate + Oxidizedferredoxin <-> 3 H+ + 3-Phosphoglycerate + Reducedferredoxin  (cytosol)
   Genes: gor [CL1_RS06255]
   KEGG R07159

8. ATP:3-phospho-D-glycerate 1-phosphotransferase, EC 2.7.2.3
   ATP + 3-Phosphoglycerate <-> ADP + 1,3-Bisphospho-D-glycerate  (cytosol)
   Genes: CL1_RS08685
   KEGG R01512

9. D-Glyceraldehyde-3-phosphate:NAD+ oxidoreductase(phosphorylating), EC 1.2.1.12, 1.2.1.59
   NAD + Phosphate + Glyceraldehyde3-phosphate <-> NADH + H+ + 1,3-Bisphospho-D-glycerate  (cytosol)
   Genes: CL1_RS00430
   KEGG R01061

10. 3-Phospho-D-glyceroyl phosphate phosphohydrolase, EC 3.6.1.7
   H2O + 1,3-Bisphospho-D-glycerate -> Phosphate + H+ + 3-Phosphoglycerate  (cytosol)
   Genes: CL1_RS06375
   KEGG R01515

11. D-Glyceraldehyde-3-phosphate:NADP+ oxidoreductase(phosphorylating), EC 1.2.1.13, 1.2.1.59
   NADPH + H+ + 1,3-Bisphospho-D-glycerate -> NADP + Phosphate + Glyceraldehyde3-phosphate  (cytosol)
   Genes: CL1_RS00430
   KEGG R01063

12. D-glyceraldehyde-3-phosphate aldose-ketose-isomerase, EC 5.3.1.1
   Glyceraldehyde3-phosphate <-> Glycerone-phosphate  (cytosol)
   Genes: tpiA [CL1_RS05610]
   KEGG R01015

13. Ethanol:NAD+ oxidoreductase, EC 1.1.1.1, 1.1.1.71
   NAD + Ethanol <-> NADH + H+ + Acetaldehyde  (cytosol)
   Genes: CL1_RS09155
   KEGG R00754

14. pyruvate:thiamin diphosphate acetaldehydetransferase (decarboxylating), EC 1.2.4.1, 2.2.1.6, 4.1.1.1
   Pyruvate + TPP + H+ -> CO2 + 2-Hydroxyethyl-ThPP  (cytosol)
   Genes: CL1_RS07410
   KEGG R00014

15. alpha-D-Glucose 1-phosphate 1,6-phosphomutase, EC 5.4.2.2, 5.4.2.5
   Glucose-1-phosphate <-> D-glucose-6-phosphate  (cytosol)
   Genes: glmM [CL1_RS02410]
   KEGG R08639